A KEGG organism pathway
Organism: Pseudomonas veronii (Prokaryotes > Bacteria > other Gammaproteobacteria > Pseudomonas)
The steps and any description are KEGG's general ones. This genome's genes are matched to them by orthology.

## Reactions
* 3-Fluorocatechol => 2-Fluoro-cis,cis-muconate. 3-Fluorocatechol + Oxygen <=> 2-Fluoro-cis,cis-muconate (R08114, EC 1.13.11.1). Catalysed by catechol 1,2-dioxygenase: PverR02_26455.
* 5-Fluoromuconolactone => 2-Maleylacetate. 5-Fluoromuconolactone + H2O <=> 2-Maleylacetate + Hydrofluoric acid (R08120, EC 3.1.1.45). Catalysed by carboxymethylenebutenolidase: PverR02_17175.
* 4-Fluorocatechol => 3-Fluoro-cis,cis-muconate. 4-Fluorocatechol + Oxygen <=> 3-Fluoro-cis,cis-muconate (R08115, EC 1.13.11.1). Catalysed by catechol 1,2-dioxygenase: PverR02_26455.
* 3-Fluoro-cis,cis-muconate <=> 4-Fluoromuconolactone (R08116, EC 5.5.1.1). Catalysed by muconate cycloisomerase: PverR02_26465.
* 4-Fluoromuconolactone => 2-Maleylacetate. 4-Fluoromuconolactone + H2O <=> 2-Maleylacetate + Hydrofluoric acid (R08121, EC 3.1.1.45). Catalysed by carboxymethylenebutenolidase: PverR02_17175.

Name of this pathway: Fluorobenzoate degradation - Pseudomonas veronii
KEGG pathway pvr00364
Class: Metabolism > Xenobiotics biodegradation and metabolism
